Glycolysis in Streptomyces lydicamycinicus

Class: Carbohydrate degradation. Proteins placed by automatic annotation (unreviewed entries).

Sub-pathway: D-glyceraldehyde 3-phosphate and glycerone phosphate from D-glucose
Step 2 of 4: glucose-6-phosphate isomerase (EC 5.3.1.9). Genes: pgi (TPA0598_11_01250, A0A0P4RFR2)
  alpha-D-glucose 6-phosphate = beta-D-fructose 6-phosphate [RHEA:11816]
Step 3 of 4: diphosphate--fructose-6-phosphate 1-phosphotransferase (EC 2.7.1.90). Genes: pfp (TPA0598_12_00630, A0A0P4RH90)
  beta-D-fructose 6-phosphate + diphosphate = beta-D-fructose 1,6-bisphosphate + phosphate + H(+) [RHEA:13613]
Step 3 of 4: 6-phosphofructokinase (EC 2.7.1.11). Genes: pfkA (TPA0598_01_08400, A0A0P4R1K4), pfkA (TPA0598_07_03900, A0A0P4RAW0)
  beta-D-fructose 6-phosphate + ATP = beta-D-fructose 1,6-bisphosphate + ADP + H(+) [RHEA:16109]
Step 4 of 4: fructose-bisphosphate aldolase (EC 4.1.2.13). Genes: fba (TPA0598_02_06980, A0A0P4R558)
  beta-D-fructose 1,6-bisphosphate = D-glyceraldehyde 3-phosphate + dihydroxyacetone phosphate [RHEA:14729]

Sub-pathway: D-glyceraldehyde 3-phosphate from glycerone phosphate
Step 1 of 1: triose-phosphate isomerase (EC 5.3.1.1). Genes: tpiA (TPA0598_11_01290, A0A0P4RFQ0)
  D-glyceraldehyde 3-phosphate = dihydroxyacetone phosphate [RHEA:18585]

Sub-pathway: pyruvate from D-glyceraldehyde 3-phosphate
Step 2 of 5: phosphoglycerate kinase (EC 2.7.2.3). Genes: pgk (TPA0598_11_01300, A0A0P4RHE7)
  (2R)-3-phosphoglycerate + ATP = (2R)-3-phospho-glyceroyl phosphate + ADP [RHEA:14801]
Step 3 of 5: phosphoglycerate mutase (2,3-diphosphoglycerate-dependent) (EC 5.4.2.11); phosphoglycerate mutase (2,3-diphosphoglycerate-independent) (EC 5.4.2.12). Genes: gpmA (TPA0598_01_00490, A0A0P4R084)
  (2R)-2-phosphoglycerate = (2R)-3-phosphoglycerate [RHEA:15901]
Step 4 of 5: phosphopyruvate hydratase (EC 4.2.1.11). Genes: eno (TPA0598_05_04670, A0A0P4R9X2)
  (2R)-2-phosphoglycerate = phosphoenolpyruvate + H2O [RHEA:10164]
Step 5 of 5: pyruvate kinase (EC 2.7.1.40). Genes: pyk1 (TPA0598_11_01880, A0A0N7YMV0), pyk2 (TPA0598_01_08370, A0A0P4R202)
  pyruvate + ATP = phosphoenolpyruvate + ADP + H(+) [RHEA:18157]
